Secondary metabolism > terpenoids > methylerythritol phosphate pathway > 4-hydroxy-3-methylbut-2-enyl diphosphate synthase
Ostreococcus lucimarinus, MapMan bin assignment (Mercator4 X4, Ensembl Plants 39)

Identifier: 9.1.2.7
Parent bin: Secondary metabolism > terpenoids > methylerythritol phosphate pathway

Genes assigned to this bin (1):
- HDS (4-hydroxy-3-methylbut-2-en-1-yl diphosphate synthase, putative chloroplast precursor (1-hydroxy-2-methyl-2-(E)-butenyl 4-diphosphate synthase) (ISPG))
